A KEGG organism pathway
Organism: Perognathus longimembris pacificus (Pacific pocket mouse) (Eukaryotes > Animals > Mammals > Rodents)
The steps and any description are KEGG's general ones. This genome's genes are matched to them by orthology.

Reaction sequence 1:
Step 1: Tetrahydrofolate <=> 5,10-Methylenetetrahydrofolate. 5,10-Methylenetetrahydrofolate + Glycine + H2O <=> Tetrahydrofolate + L-Serine (R00945, EC 2.1.2.1). Catalysed by glycine hydroxymethyltransferase: Shmt2 (125362415), Shmt1 (125366186).
Step 2: 5,10-Methylenetetrahydrofolate <=> 5,10-Methenyltetrahydrofolate. 5,10-Methylenetetrahydrofolate + NADP+ <=> 5,10-Methenyltetrahydrofolate + NADPH (R01220, EC 1.5.1.5). Catalysed by methylenetetrahydrofolate dehydrogenase (NADP+) / methenyltetrahydrofolate cyclohydrolase / formyltetrahydrofolate synthetase: Mthfd1 (125363077). Alternatively: 5,10-Methylenetetrahydrofolate + NAD+ <=> 5,10-Methenyltetrahydrofolate + NADH (R01218, EC 1.5.1.15). Catalysed by methylenetetrahydrofolate dehydrogenase(NAD+) / 5,10-methenyltetrahydrofolate cyclohydrolase: Mthfd2 (125356363).
Step 3: 5,10-Methenyltetrahydrofolate <=> 10-Formyltetrahydrofolate. 5,10-Methenyltetrahydrofolate + H2O <=> 10-Formyltetrahydrofolate + H+ (R01655, EC 3.5.4.9). Catalysed by methylenetetrahydrofolate dehydrogenase (NADP+) / methenyltetrahydrofolate cyclohydrolase / formyltetrahydrofolate synthetase: Mthfd1; methylenetetrahydrofolate dehydrogenase(NAD+) / 5,10-methenyltetrahydrofolate cyclohydrolase: Mthfd2.
Step 4: 10-Formyltetrahydrofolate <=> Tetrahydrofolate. Tetrahydrofolate + Formate + ATP <=> ADP + Orthophosphate + 10-Formyltetrahydrofolate (R00943, EC 6.3.4.3). Catalysed by methylenetetrahydrofolate dehydrogenase (NADP+) / methenyltetrahydrofolate cyclohydrolase / formyltetrahydrofolate synthetase: Mthfd1; monofunctional C1-tetrahydrofolate synthase, mitochondrial: Mthfd1l (125357407).

Reaction sequence 2:
Step 1: L-Methionine => S-Adenosyl-L-methionine. Orthophosphate + Diphosphate + S-Adenosyl-L-methionine <=> ATP + L-Methionine + H2O (R00177, EC 2.5.1.6). Catalysed by S-adenosylmethionine synthetase: Mat2b (125342067), Mat1a (125346516), Mat2a (125356226).
Step 2: S-Adenosyl-L-methionine => S-Adenosyl-L-homocysteine. S-Adenosyl-L-methionine + DNA cytosine <=> S-Adenosyl-L-homocysteine + 5-Methylcytosine in DNA (R04858, EC 2.1.1.37). Catalysed by DNA (cytosine-5)-methyltransferase 1: Dnmt1 (125348717); DNA (cytosine-5)-methyltransferase 3: Dnmt3a (125356670).
Step 3: S-Adenosyl-L-homocysteine => L-Homocysteine. S-Adenosyl-L-homocysteine + H2O <=> Adenosine + L-Homocysteine (R00192, EC 3.13.2.1). Catalysed by adenosylhomocysteinase: Ahcyl2 (125347122), Ahcy (125353390), Ahcyl1 (125355431).
Step 4: L-Serine + L-Homocysteine => L-Cystathionine. L-Serine + L-Homocysteine <=> L-Cystathionine + H2O (R01290, EC 4.2.1.22). Catalysed by cystathionine beta-synthase: Cbs (125351424).

Reaction sequence 3:
Step 1: Choline => Betaine aldehyde. Choline + Acceptor <=> Betaine aldehyde + Reduced acceptor (R01025, EC 1.1.99.1). Catalysed by choline dehydrogenase: Chdh (125358581).
Step 2: Betaine aldehyde => Betaine. Betaine aldehyde + NAD+ + H2O <=> Betaine + NADH + 2 H+ (R02565, EC 1.2.1.8). Catalysed by aldehyde dehydrogenase family 7 member A1: Aldh7a1 (125359006). Alternatively: Betaine aldehyde + NADP+ + H2O <=> Betaine + NADPH + 2 H+ (R02566, EC 1.2.1.8). Catalysed by aldehyde dehydrogenase family 7 member A1: Aldh7a1.

Reaction sequence 4:
Step 1: Betaine => N,N-Dimethylglycine. Betaine + L-Homocysteine <=> N,N-Dimethylglycine + L-Methionine (R02821, EC 2.1.1.5). Catalysed by betaine-homocysteine S-methyltransferase: 125339895.
Step 2: N,N-Dimethylglycine => Sarcosine. N,N-Dimethylglycine + Tetrahydrofolate + Electron-transferring flavoprotein <=> Sarcosine + 5,10-Methylenetetrahydrofolate + Reduced electron-transferring flavoprotein (R01565, EC 1.5.8.4). Catalysed by dimethylglycine dehydrogenase: Dmgdh (125339841).
Step 3: Sarcosine => Glycine. Sarcosine + Tetrahydrofolate + Electron-transferring flavoprotein <=> Glycine + 5,10-Methylenetetrahydrofolate + Reduced electron-transferring flavoprotein (R00611, EC 1.5.8.3). Catalysed by sarcosine dehydrogenase: Sardh (125353290).

Further reactions:
L-Cystathionine => L-Cysteine. L-Cystathionine + H2O <=> L-Cysteine + Ammonia + 2-Oxobutanoate (R01001, EC 4.4.1.1). Catalysed by cystathionine gamma-lyase: 125355295, 125355296.
5-Methyltetrahydrofolate <=> Tetrahydrofolate. 5-Methyltetrahydrofolate + L-Homocysteine <=> Tetrahydrofolate + L-Methionine (R00946, EC 2.1.1.13). Catalysed by 5-methyltetrahydrofolate--homocysteine methyltransferase: Mtr (125366863).
Tetrahydrofolate <=> 5,10-Methylenetetrahydrofolate. [Protein]-S8-aminomethyldihydrolipoyllysine + Tetrahydrofolate <=> Dihydrolipoylprotein + 5,10-Methylenetetrahydrofolate + Ammonia (R04125, EC 2.1.2.10). Catalysed by glycine cleavage system T protein (aminomethyltransferase): Amt (125342577).
5,10-Methylenetetrahydrofolate => 5-Methyltetrahydrofolate. 5-Methyltetrahydrofolate + NADP+ <=> 5,10-Methylenetetrahydrofolate + NADPH + H+ (R01224, EC 1.5.1.53). Catalysed by methylenetetrahydrofolate reductase (NADPH): Mthfr (125354578).
5,10-Methylenetetrahydrofolate <=> Dihydrofolate. dUMP + 5,10-Methylenetetrahydrofolate <=> Dihydrofolate + dTMP (R02101, EC 2.1.1.45). Catalysed by thymidylate synthase: 125347612, Tyms (125364159).
Dihydrofolate <=> Tetrahydrofolate. Tetrahydrofolate + NAD+ <=> Dihydrofolate + NADH + H+ (R00936, EC 1.5.1.3). Catalysed by dihydrofolate reductase: Dhfr (125339818), 125366288.
Dihydrofolate <=> Tetrahydrofolate. Tetrahydrofolate + NADP+ <=> Dihydrofolate + NADPH + H+ (R00939, EC 1.5.1.3). Catalysed by dihydrofolate reductase: Dhfr, 125366288.
5,10-Methenyltetrahydrofolate => Folinic acid. Folinic acid <=> 5,10-Methenyltetrahydrofolate + H2O (R02300, EC 2.1.2.10). Catalysed by glycine cleavage system T protein (aminomethyltransferase): Amt.
Folinic acid => 5,10-Methenyltetrahydrofolate. ATP + Folinic acid + H+ <=> ADP + Orthophosphate + 5,10-Methenyltetrahydrofolate (R02301, EC 6.3.3.2). Catalysed by 5-formyltetrahydrofolate cyclo-ligase: Mthfs (125338671).
5,10-Methenyltetrahydrofolate <=> 5-Formiminotetrahydrofolate. 5-Formiminotetrahydrofolate + H+ <=> 5,10-Methenyltetrahydrofolate + Ammonia (R02302, EC 4.3.1.4). Catalysed by glutamate formiminotransferase / formiminotetrahydrofolate cyclodeaminase: Ftcd (125351378).
5-Formiminotetrahydrofolate <=> Tetrahydrofolate. 5-Formiminotetrahydrofolate + L-Glutamate <=> Tetrahydrofolate + N-Formimino-L-glutamate (R02287, EC 2.1.2.5). Catalysed by glutamate formiminotransferase / formiminotetrahydrofolate cyclodeaminase: Ftcd.
5,10-Methenyltetrahydrofolate => Tetrahydrofolate. 5'-Phosphoribosylglycinamide + 5,10-Methenyltetrahydrofolate + H2O <=> 5'-Phosphoribosyl-N-formylglycinamide + Tetrahydrofolate (R04326, EC 2.1.2.2). Catalysed by phosphoribosylamine--glycine ligase / phosphoribosylglycinamide formyltransferase / phosphoribosylformylglycinamidine cyclo-ligase: Gart (125351494).
Folinic acid => Tetrahydrofolate. Folinic acid + L-Glutamate <=> Tetrahydrofolate + N-Formyl-L-glutamate (R03189, EC 2.1.2.5). Catalysed by glutamate formiminotransferase / formiminotetrahydrofolate cyclodeaminase: Ftcd.
10-Formyltetrahydrofolate => Tetrahydrofolate. 10-Formyltetrahydrofolate + NADP+ + H2O <=> Tetrahydrofolate + CO2 + NADPH + H+ (R00941, EC 1.5.1.6). Catalysed by formyltetrahydrofolate dehydrogenase: Aldh1l1 (125358850), Aldh1l2 (125359187).
10-Formyltetrahydrofolate <=> Tetrahydrofolate. 10-Formyltetrahydrofolate + 5'-Phosphoribosylglycinamide <=> Tetrahydrofolate + 5'-Phosphoribosyl-N-formylglycinamide (R04325, EC 2.1.2.2). Catalysed by phosphoribosylamine--glycine ligase / phosphoribosylglycinamide formyltransferase / phosphoribosylformylglycinamidine cyclo-ligase: Gart.
10-Formyltetrahydrofolate <=> Tetrahydrofolate. 10-Formyltetrahydrofolate + 1-(5'-Phosphoribosyl)-5-amino-4-imidazolecarboxamide <=> Tetrahydrofolate + 1-(5'-Phosphoribosyl)-5-formamido-4-imidazolecarboxamide (R04560, EC 2.1.2.3). Catalysed by phosphoribosylaminoimidazolecarboxamide formyltransferase / IMP cyclohydrolase: Atic (125350333).
Glycine + S-Adenosyl-L-methionine => Sarcosine + S-Adenosyl-L-homocysteine. S-Adenosyl-L-methionine + Glycine <=> S-Adenosyl-L-homocysteine + Sarcosine (R00367, EC 2.1.1.20). Catalysed by glycine N-methyltransferase: Gnmt (125352575).
Folate => Tetrahydrofolate. Tetrahydrofolate + 2 NAD+ <=> Folate + 2 NADH + 2 H+ (R00937, EC 1.5.1.3). Catalysed by dihydrofolate reductase: Dhfr, 125366288.
Folate => Tetrahydrofolate. Tetrahydrofolate + 2 NADP+ <=> Folate + 2 NADPH + 2 H+ (R00940, EC 1.5.1.3). Catalysed by dihydrofolate reductase: Dhfr, 125366288.
Folate <=> Dihydrofolate. Dihydrofolate + NAD+ <=> Folate + NADH + H+ (R02235, EC 1.5.1.3). Catalysed by dihydrofolate reductase: Dhfr, 125366288.
Folate <=> Dihydrofolate. Dihydrofolate + NADP+ <=> Folate + NADPH + H+ (R02236, EC 1.5.1.3). Catalysed by dihydrofolate reductase: Dhfr, 125366288.

Other genes on the map:
Gldc (125351921): glycine dehydrogenase (decarboxylating), mitochondrial [K00281; EC 1.4.4.2]
Dld (125346880): dihydrolipoyl dehydrogenase, mitochondrial [K00382; EC 1.8.1.4]
125350875: uncharacterized protein LOC125350875 [K02437]
Gcsh (125358148): glycine cleavage system H protein, mitochondrial [K02437]
125360625: glycine cleavage system H protein, mitochondrial-like [K02437]
125361003: glycine cleavage system H protein, mitochondrial-like [K02437]
125365103: glycine cleavage system H protein, mitochondrial-like [K02437]
125367643: glycine cleavage system H protein, mitochondrial-like [K02437]

This pathway is One carbon pool by folate - Perognathus longimembris pacificus (Pacific pocket mouse).
KEGG pathway plop00670
Class: Metabolism > Metabolism of cofactors and vitamins

Modules complete in this genome:
Methionine degradation (M00035)
C1-unit interconversion, eukaryotes (M00141)
Cysteine biosynthesis, homocysteine + serine => cysteine (M00338)
Betaine biosynthesis, choline => betaine (M00555)
Glycine cleavage system (M00621)
Betaine metabolism, animals, betaine => glycine (M00974)
